# Ribosome biogenesis in eukaryotes - Ornithodoros turicata (relapsing fever tick)
KEGG pathway oti03008
Organism: Ornithodoros turicata (relapsing fever tick) (Eukaryotes > Animals > other Arthropods > Chelicerates)
The steps and any description are KEGG's general ones. This genome's genes are matched to them by orthology.
Only part of this genome's gene assignments is listed here.
Class: Genetic Information Processing > Translation

Genes:
135376494: small subunit 18S ribosomal RNA [K01979]
CkIIbeta (135368558): casein kinase II subunit beta [K03115]
eIF6 (135377905): translation initiation factor 6 [K03264]
Non1 (135385534): nucleolar GTP-binding protein [K06943]
Nmd3 (135366999): 60S ribosomal export protein NMD3 [K07562]
hoip (135391989): U4/U6 small nuclear ribonucleoprotein SNU13 [K12845]
emb (135401570): exportin-1 [K14290]
135369358: U3 small nucleolar ribonucleoprotein protein IMP3 [K14560]
135388188: U3 small nucleolar ribonucleoprotein protein IMP4 [K14561]
Fib (135385419): rRNA 2'-O-methyltransferase fibrillarin [K14563; EC 2.1.1.-]
Bka (135397180): U3 small nucleolar RNA-associated protein 24 [K14566]
